Mitophagy - animal - Panthera tigris altaica (Amur tiger)
KEGG pathway ptg04137
Organism: Panthera tigris altaica (Amur tiger) (Eukaryotes > Animals > Mammals > Carnivora)
Projected from a reference pathway through KEGG orthologs, so not all of it need apply to this organism.
Class: Cellular Processes > Transport and catabolism

Interactions and regulation (reference wiring, genes placed by orthology)
- AMFR activates the complex of UBA52 group (UBA52, RPS27A, UBB, UBC, 102955553 [RP-S27Ae]) + MFN1 group (MFN1, MFN2, RHOT1, RHOT2, FKBP8, TOMM70) by ubiquitination.
- SMURF1/SMURF2 activates the complex of UBA52 group + MFN1 group by ubiquitination.
- TRAF2 activates the complex of UBA52 group + MFN1 group by ubiquitination.
- MARCH5 activates the complex of UBA52 group + MFN1 group by ubiquitination.
- AMBRA1 activates PINK1 and HUWE1.
- PINK1 activates BCL2L1 by phosphorylation.
- BCL2L1 inhibits PGAM5.
- PGAM5 inhibits FUNDC1 by dephosphorylation.
- FUNDC1 binds GABARAPL1 group (GABARAPL1, GABARAPL2, GABARAP, MAP1LC3C, MAP1LC3B, MAP1LC3A, 102970871 [MAP1LC], 102971370 [MAP1LC]).
- HUWE1 activates the complex of UBA52 group + MFN1 group by ubiquitination.
- The complex of PINK1 + TOMM40L/TOMM40 + TOMM70 + TOMM20 + TOMM7 activates SIAH1/102966971 [SIAH1], ARIH1 and BECN1/BECN2.
- The complex of PINK1 + TOMM40L/TOMM40 + TOMM70 + TOMM20 + TOMM7 activates PARK2 by phosphorylation.
- ARIH1 activates the complex of UBA52 group + MFN1 group by ubiquitination.
- SIAH1/102966971 [SIAH1] activates the complex of UBA52 group + MFN1 group by ubiquitination.
- PARK2 activates the complex of UBA52 group + MFN1 group by ubiquitination.
- PARK2 inhibits MFN2.
- MFN2 binds OPA1.
- MUL1 activates the complex of UBA52 group + MFN1 group by ubiquitination.
- TBK1 activates SQSTM1, CALCOCO2 and OPTN by phosphorylation.
- CALCOCO2 binds GABARAPL1 group.
- SQSTM1 binds GABARAPL1 group.
- OPTN binds GABARAPL1 group.
- USP8 activates PARK2.
- USP15 inhibits MFN1 group.
- MFN1 group binds TAX1BP1, SQSTM1, CALCOCO2, OPTN and NBR1.
- TAX1BP1 binds GABARAPL1 group.
- NBR1 binds GABARAPL1 group.
- USP30 inhibits MFN1 group.
- CSNK2A2/CSNK2A1/CSNK2B inhibits FUNDC1 by phosphorylation.
- SRC inhibits FUNDC1 by phosphorylation.
- ULK1 activates FUNDC1, BNIP3 and BNIP3L by phosphorylation.
- BNIP3L binds GABARAPL1 group.
- BNIP3 binds GABARAPL1 group.
- EIF2AK3 phosphorylates EIF2S1.
- EIF2S1 activates ATF4.
- ATF4 induces expression of PARK2.
- HRAS group (HRAS, KRAS, NRAS, MRAS, RRAS, RRAS2) indirectly activates HIF1A.
- HIF1A induces expression of BNIP3 and BNIP3L.
- MAPK8/MAPK10/MAPK9 activates JUN by phosphorylation.
- E2F1 induces expression of BNIP3.
- RELA represses expression of BNIP3.
- BCL2L13 binds GABARAPL1 group.
- FKBP8 binds GABARAPL1 group.
- MUL1 binds GABARAPL1 group.
- SAMM50 binds GABARAPL1 group.
- PHB2 binds GABARAPL1 group.
- NLRX1 binds GABARAPL1 group.
- MTX2/MTX3/MTX1 binds GABARAPL1 group.
- FOXO3 activates CITED2.
- CITED2 represses expression of BNIP3L.
- SP1 induces expression of BNIP3L.
- TP53 induces expression of BNIP3L.
- RABGEF1 activates RAB5A/RAB5B/RAB5C.
- The complex of MON1B/MON1A + CCZ1 activates RAB7A/RAB7B.
- PARK2 indirectly activates MITF, TFEB and TFE3.
- FIS1 activates TBC1D15/TBC1D17.
- TBC1D15/TBC1D17 activates RAB7A/RAB7B.

Genes
- HRAS (102952119): HRas proto-oncogene, GTPase [K02833]
- UBA52 (102955927): ubiquitin A-52 residue ribosomal protein fusion product 1 [K02927]
- 102955553: ubiquitin-40S ribosomal protein S27a-like [K02977]
- RPS27A (102964668): ribosomal protein S27a [K02977]
- CSNK2A2 (102963968): casein kinase 2 alpha 2 [K03097; EC 2.7.11.1]
- CSNK2A1 (102969391): casein kinase 2 alpha 1 [K03097; EC 2.7.11.1]
- CSNK2B (102953509): casein kinase 2 beta [K03115]
- TRAF2 (102966802): TNF receptor associated factor 2 [K03173; EC 2.3.2.27]
- EIF2S1 (102962011): eukaryotic translation initiation factor 2 subunit alpha [K03237]
- ATF4 (102950077): activating transcription factor 4 [K04374]
- MAPK8 (102950880): mitogen-activated protein kinase 8 [K04440; EC 2.7.11.24]
- MAPK10 (102959159): mitogen-activated protein kinase 10 [K04440; EC 2.7.11.24]
- MAPK9 (102963096): mitogen-activated protein kinase 9 [K04440; EC 2.7.11.24]
- JUN (102958666): Jun proto-oncogene, AP-1 transcription factor subunit [K04448]
- TP53 (102962571): tumor protein p53 [K04451]
- SIAH1 (102959352): siah E3 ubiquitin protein ligase 1 [K04506; EC 2.3.2.27]
- 102966971: E3 ubiquitin-protein ligase SIAH1-like [K04506; EC 2.3.2.27]
- PARK2 (102964689): parkin RBR E3 ubiquitin protein ligase [K04556; EC 2.3.2.31]
- BCL2L1 (102950221): BCL2 like 1 [K04570]
- SMURF1 (102964708): SMAD specific E3 ubiquitin protein ligase 1 [K04678; EC 2.3.2.26]
- SMURF2 (102967422): SMAD specific E3 ubiquitin protein ligase 2 [K04678; EC 2.3.2.26]
- SP1 (102955984): Sp1 transcription factor [K04684]
- RELA (102951132): RELA proto-oncogene, NF-kB subunit [K04735]
- TBK1 (102960158): TANK binding kinase 1 [K05410; EC 2.7.11.10]
- PINK1 (102955123): PTEN induced putative kinase 1 [K05688; EC 2.7.11.1]
- SRC (102968822): SRC proto-oncogene, non-receptor tyrosine kinase [K05704; EC 2.7.10.2]
- MFN2 (102972369): mitofusin 2 [K06030; EC 3.6.5.-]
- SAMM50 (102956821): outer membrane protein insertion porin family [K07277]
- KRAS (102957350): KRAS proto-oncogene, GTPase [K07827]
- NRAS (102952980): neuroblastoma RAS viral oncogene homolog [K07828]
- RRAS (102968314): related RAS viral (r-ras) oncogene homolog [K07829]
- RRAS2 (102967033): related RAS viral (r-ras) oncogene homolog 2 [K07830]
- MRAS (102970438): muscle RAS oncogene homolog [K07831]
- RHOT1 (102969416): mitochondrial Rho GTPase 1 [K07870; EC 3.6.5.-]
- RHOT2 (102953639): mitochondrial Rho GTPase 2 [K07871; EC 3.6.5.-]
- RAB5A (102956448): RAB5A, member RAS oncogene family [K07887]
- RAB5B (102960245): RAB5B, member RAS oncogene family [K07888]
- RAB5C (102956967): RAB5C, member RAS oncogene family [K07889]
- RAB7A (102966491): RAB7A, member RAS oncogene family [K07897; EC 3.6.5.2]
- RAB7B (102960224): RAB7B, member RAS oncogene family [K07898]
- HIF1A (102951241): hypoxia inducible factor 1 alpha subunit [K08268]
- BECN1 (102962656): beclin 1 [K08334]
- BECN2 (102970579): beclin 2 [K08334]
- GABARAPL1 (102953160): GABA type A receptor associated protein like 1 [K08341]
- GABARAPL2 (102961103): GABA type A receptor associated protein like 2 [K08341]
- GABARAP (102967161): GABA type A receptor-associated protein [K08341]
- UBB (102950367): ubiquitin B [K08770]
- UBC (102960985): ubiquitin B/C [K08770]
- EIF2AK3 (102963843): eukaryotic translation initiation factor 2 alpha kinase 3 [K08860; EC 2.7.11.1]
- TFE3 (102970329): transcription factor binding to IGHM enhancer 3 [K09105]
- FOXO3 (102961930): forkhead box O3 [K09408]
- MITF (102971074): melanogenesis associated transcription factor [K09455]
- FKBP8 (102956689): FK506 binding protein 8 [K09574; EC 5.2.1.8]
- MAP1LC3C (102955581): microtubule associated protein 1 light chain 3 gamma [K10435]
- MAP1LC3B (102957789): microtubule associated protein 1 light chain 3 beta [K10435]
- MAP1LC3A (102964658): microtubule associated protein 1 light chain 3 alpha [K10435]
- 102970871: microtubule-associated proteins 1A/1B light chain 3C-like [K10435]
- 102971370: microtubule-associated proteins 1A/1B light chain 3B [K10435]
- HUWE1 (102958396): HECT, UBA and WWE domain containing 1, E3 ubiquitin protein ligase [K10592; EC 2.3.2.26]
- AMFR (102959972): autocrine motility factor receptor [K10636; EC 2.3.2.36]
- MARCH5 (102968843): membrane associated ring-CH-type finger 5 [K10660; EC 2.3.2.27]
- TOMM40L (102957156): mitochondrial import receptor subunit TOM40 [K11518]
- TOMM40 (102969544): mitochondrial import receptor subunit TOM40 [K11518]
- USP8 (102960248): ubiquitin specific peptidase 8 [K11839; EC 3.4.19.12]
- USP30 (102948476): ubiquitin specific peptidase 30 [K11851; EC 3.4.19.12]
- ARIH1 (102960168): ariadne RBR E3 ubiquitin protein ligase 1 [K11968; EC 2.3.2.31]
- NLRX1 (102953339): NLR family member X1 [K12653]
- VCP (102958706): valosin containing protein [K13525]
- SQSTM1 (102964239): sequestosome 1 [K14381]
- BNIP3 (102950159): BCL2 interacting protein 3 [K15464]
- BNIP3L (102953264): BCL2 interacting protein 3 like [K15465]
- BCL2L13 (102952393): Bcl-2-like protein 13 [K15485]
- TFEB (102948836): transcription factor EB [K15590]
- PGAM5 (102962767): PGAM family member 5, mitochondrial serine/threonine protein phosphatase [K15637; EC 3.1.3.16]
- MUL1 (102956555): mitochondrial E3 ubiquitin protein ligase 1 [K15688; EC 2.3.2.27]
- OPA1 (102950113): OPA1, mitochondrial dynamin like GTPase [K17079; EC 3.6.5.5]
- PHB2 (102950106): prohibitin 2 [K17081]
- E2F1 (102963506): E2F transcription factor 1 [K17454]
- TOMM70 (102969542): mitochondrial import receptor subunit TOM70 [K17768]
- TOMM20 (102960448): mitochondrial import receptor subunit TOM20 [K17770]
- TOMM7 (102968493): translocase of outer mitochondrial membrane 7 [K17771]
- MTX2 (102951531): metaxin [K17776]
- MTX3 (102953778): metaxin [K17776]
- MTX1 (102970443): metaxin [K17776]
- ATG9A (102964146): autophagy related 9A [K17907]
- ATG9B (102967798): autophagy related 9B [K17907]
- FIS1 (102950321): mitochondrial fission 1 protein [K17969]
- AMBRA1 (102950173): autophagy and beclin 1 regulator 1 [K17985]
- FUNDC1 (102951769): FUN14 domain containing 1 [K17986]
- NBR1 (102965896): NBR1, autophagy cargo receptor [K17987]
- TBC1D17 (102970647): TBC1 domain family member 17 [K19945]
- OPTN (102956547): optineurin [K19946]
- RABGEF1 (102962031): RAB guanine nucleotide exchange factor 1 [K20131]
- TBC1D15 (102948628): TBC1 domain family member 15 [K20168]
- MON1B (102953794): MON1 homolog B, secretory trafficking associated [K20195]
- MON1A (102959311): MON1 homolog A, secretory trafficking associated [K20195]
- USP15 (102950130): ubiquitin specific peptidase 15 [K21343; EC 3.4.19.12]
- TAX1BP1 (102948507): Tax1 binding protein 1 [K21347]
- CALCOCO2 (102969274): calcium binding and coiled-coil domain 2 [K21348]
- MFN1 (102964193): mitofusin 1 [K21356; EC 3.6.5.-]
- ULK1 (102952269): unc-51 like autophagy activating kinase 1 [K21357; EC 2.7.11.1]
- CITED2 (102949468): Cbp/p300-interacting transactivator 2 [K21361]
- CCZ1 (102950461): CCZ1 homolog, vacuolar protein trafficking and biogenesis associated [K27045]
